Pathway: Benzoate degradation - Caproicibacter fermentans
KEGG pathway cfem00362
Organism: Caproicibacter fermentans (Prokaryotes > Bacteria > Clostridia > Caproicibacter)
Derived from the reference map by orthology, which does not show that the pathway is active here.
Class: Metabolism > Xenobiotics biodegradation and metabolism

## Reactions
* 2-Carboxy-2,5-dihydro-5-oxofuran-2-acetate <=> 2-Oxo-2,3-dihydrofuran-5-acetate. 2-Carboxy-2,5-dihydro-5-oxofuran-2-acetate <=> 2-Oxo-2,3-dihydrofuran-5-acetate + CO2 (R03470, EC 4.1.1.44). Catalysed by 4-carboxymuconolactone decarboxylase: HCR03_11525.
* (S)-3-Hydroxybutanoyl-CoA => Acetoacetyl-CoA. (S)-3-Hydroxybutanoyl-CoA + NADP+ <=> Acetoacetyl-CoA + NADPH + H+ (R01976, EC 1.1.1.157). Catalysed by 3-hydroxybutyryl-CoA dehydrogenase: HCR03_03705.
* Acetoacetyl-CoA => Acetyl-CoA. 2 Acetyl-CoA <=> CoA + Acetoacetyl-CoA (R00238, EC 2.3.1.9). Catalysed by acetyl-CoA C-acetyltransferase: HCR03_03715, HCR03_18520.
* Glutaconyl-1-CoA => Crotonoyl-CoA. Glutaconyl-1-CoA <=> Crotonoyl-CoA + CO2 (R03028, EC 1.3.8.6, 7.2.4.5). Catalysed by carboxybiotin decarboxylase: HCR03_03975, HCR03_10480, HCR03_18535; glutaconyl-CoA/methylmalonyl-CoA decarboxylase subunit gamma: HCR03_03440, HCR03_18530; glutaconyl-CoA/methylmalonyl-CoA decarboxylase subunit delta: HCR03_18525.

## Compounds on the reference map, across all species
Pyruvate; Acetyl-CoA; Oxaloacetate; Acetaldehyde; Catechol; Succinyl-CoA; Phenol; 4-Hydroxybenzoate; Benzoate; 2,3-Dihydroxybenzoate; 3,4-Dihydroxybenzoate; Acetoacetyl-CoA; Benzoyl-CoA; Glutaryl-CoA; Hydroquinone; 3-Hydroxybenzoate; 2-Hydroxy-2,4-pentadienoate; 2,5-Dihydroxybenzoate; 2-Hydroxymuconate semialdehyde; 3-Oxoadipate; Crotonoyl-CoA; Pimeloyl-CoA; (S)-3-Hydroxybutanoyl-CoA; 3-Carboxy-cis,cis-muconate; 2-Carboxy-2,5-dihydro-5-oxofuran-2-acetate; Benzene; Resorcinol; 2-Maleylacetate; 3-Oxoadipyl-CoA; Glutaconyl-1-CoA; cis,cis-Muconate; 2-Hydroxymuconate; 4-Methoxybenzoate; Benzene-1,2,4-triol; 4-Hydroxybenzoyl-CoA; gamma-Oxalocrotonate; 2-Oxo-2,3-dihydrofuran-5-acetate; 4-Hydroxy-2-oxopentanoate; 2-Pyrone-4,6-dicarboxylate; 3-Hydroxy-cis,cis-muconate; 4-Oxocyclohexanecarboxylate; cis-1,2-Dihydrobenzene-1,2-diol; 4-Carboxy-4-hydroxy-2-oxoadipate; (1E,3E)-4-Hydroxybuta-1,3-diene-1,2,4-tricarboxylate; trans-4-Hydroxycyclohexanecarboxylate; (1E)-4-Oxobut-1-ene-1,2,4-tricarboxylate; 3-Carboxy-2-hydroxymuconate semialdehyde; 4-Carboxy-2-hydroxymuconate semialdehyde; 3-Carboxy-2,5-dihydro-5-oxofuran-2-acetate; 2-Hydroxy-2-hydropyrone-4,6-dicarboxylate; Parapyruvate; 4-Methylene-2-oxoglutarate; (1R,6S)-1,6-Dihydroxycyclohexa-2,4-diene-1-carboxylate; Cyclohexa-1,5-diene-1-carbonyl-CoA; 2-Aminobenzenesulfonate; 3-Sulfocatechol; 3-Hydroxypimeloyl-CoA; 3-Oxopimeloyl-CoA; 6-Carboxyhex-2-enoyl-CoA; 6-Hydroxycyclohex-1-ene-1-carbonyl-CoA; Cyclohexa-2,5-diene-1-carbonyl-CoA; Cyclohexa-1,4-diene-1-carbonyl-CoA; Cyclohex-1-ene-1-carbonyl-CoA; 2-Hydroxycyclohexane-1-carbonyl-CoA; 2-Oxocyclohexane-1-carbonyl-CoA; 6-Oxocyclohex-1-ene-1-carbonyl-CoA; Cyclohexane-1-carboxylate; Cyclohexane-1-carbonyl-CoA; 5-Carboxy-2-pentenoyl-CoA; (S)-5-Oxo-2,5-dihydrofuran-2-acetate; 3,4-Didehydroadipyl-CoA; 3,4-Didehydroadipyl-CoA semialdehyde; 2,3-Epoxy-2,3-dihydrobenzoyl-CoA; 2,6-Dihydroxybenzoate; cis-4-Hydroxycyclohexane-1-carboxylate; 4-Oxocyclohex-2-ene-1-carboxylate; 4-Oxocyclohex-2,5-dienecarboxylate

## Related pathways
* Glycolysis / Gluconeogenesis; Citrate cycle (TCA cycle); Tyrosine metabolism; Phenylalanine metabolism; Folate biosynthesis
